iron reduction and absorption

Organism: Prunus persica
Source: PpersicaCyc enzyme list, placed on PMN pathways by enzyme name (computationally predicted pathway/genome database)

Steps:
1. 2 siderophore-bound Fe(III) + NADH => 2 siderophore-bound Fe(II) + NAD+ + H+ (EC 1.16.1.7; FERRIC-CHELATE-REDUCTASE-RXN)
   enzyme: ferric-chelate reductase (NADH), encoded by Prupe.1G587800, Prupe.5G166400, Prupe.2G299800, Prupe.2G299900, Prupe.2G174300
2. a siderophore-bound Fe(II) + H+ => a siderophore + Fe2+ (RXN-14960; spontaneous)
3. 2 Fe2+ [out] => 2 Fe2+ [in] (TRANS-RXN-171; location: extracellular space to cytosol)
   enzyme: iron regulated transporter, encoded by Prupe.1G298100

Genes (6): Prupe.1G587800, Prupe.5G166400, Prupe.2G299800, Prupe.2G299900, Prupe.2G174300, Prupe.1G298100

Identifier: PWY-5934
Synonyms: Fe(III)-reduction; Fe(II) transport; Fe(III)-chelation and Fe(II) transport; strategy I iron uptake
Pathway class: Iron Metabolism
Evidence in the reference record: experimental
References: PMID 10067892, 11389759, 12084823

Summary (from the reference record of this pathway):
Iron deficiency effects all aspects of plant development especially photosynthesis, respiration, and growth processes. Though abundant in soil iron is frequently in an insoluble form and consequently plants have evolved several tightly regulated strategies to absorb this vital micronutrient. Chelation of Fe3+ by secreted molecules from the plant roots is one such strategy [PMID 17449639]. Under low Fe conditions an iron chelate reductase is induced wich reduce the Fe3+ to Fe2+. This is then taken into the plant by Fe-regulated transporters in the roots, this mechanism is wide spread in non graminaceous plants.
